pyruvate fermentation to (S)-lactate

Organism: Streptococcus thermophilus CBC-S77
Source: Streptococcus_thermophilus_CBC_S77_PGDB PathoLogic 1.0 (computationally predicted pathway/genome database)

Identifier: PWY-5481
Synonyms: pyruvic acid fermentation to L-lactic acid
Pathway class: pyruvate fermentation to lactate
Part of: homolactic fermentation
Evidence: computational

Steps:
1. pyruvate + NADH + H+ <=> (S)-lactate + NAD+ (EC 1.1.1.27; L-LACTATE-DEHYDROGENASE-RXN)
   enzyme: L-lactate dehydrogenase, encoded by ldh (NDNNOAAD_01182)

Genes (1): ldh
